Cell cycle organisation > mitosis and meiosis > sister chromatid separation > cohesin regulator complex > component SMC1/TTN8
Asparagus officinalis, MapMan bin assignment (PLAZA 5.0)

Identifier: 13.3.4.1.1
Parent bin: Cell cycle organisation > mitosis and meiosis > sister chromatid separation > cohesin regulator complex

Genes assigned to this bin (2):
- evm.TU.AsparagusV1_08.3467.V1.1
- evm.TU.AsparagusV1_Unassigned.76.V1.1
